Amino acid metabolism > biosynthesis > aspartate family > aspartate-derived amino acids > methionine > L-homocysteine S-methyltransferase activities
Schrenkiella parvula, MapMan bin assignment (PLAZA 5.0)

Identifier: 4.1.2.2.6.2
Parent bin: Amino acid metabolism > biosynthesis > aspartate family > aspartate-derived amino acids > methionine
Child terms with annotated genes: Amino acid metabolism > biosynthesis > aspartate family > aspartate-derived amino acids > methionine > L-homocysteine S-methyltransferase activities > methyl-tetrahydrofolate-dependent methionine synthase (3)

Amino acid metabolism > biosynthesis > aspartate family > aspartate-derived amino acids > methionine > L-homocysteine S-methyltransferase activities > methyl-tetrahydrofolate-dependent methionine synthase (3):
- Sp6g26350
- Sp3g02760
- Sp6g23540
